Molybdopterin biosynthesis in Phytophthora fragariae

Class: Cofactor biosynthesis. Proteins placed by automatic annotation (unreviewed entries).

Member: molybdopterin synthase (EC 2.8.1.12). Genes: PF005_g728 (A0A6A3MQJ4)
  2 [molybdopterin-synthase sulfur-carrier protein]-C-terminal-Gly-aminoethanethioate + cyclic pyranopterin phosphate + H2O = molybdopterin + 2 [molybdopterin-synthase sulfur-carrier protein]-C-terminal Gly-Gly + 2 H(+) [RHEA:26333]
Member: molybdopterin molybdotransferase (EC 2.10.1.1); molybdopterin adenylyltransferase (EC 2.7.7.75). Genes: PF005_g14831 (A0A6A4D4Y3)
  adenylyl-molybdopterin + molybdate = Mo-molybdopterin + AMP + H(+) [RHEA:35047]
  molybdopterin + ATP + H(+) = adenylyl-molybdopterin + diphosphate [RHEA:31331]
Member: GTP 3',8-cyclase (EC 4.1.99.22). Genes: PF005_g11754 (A0A6A3Z576)
  GTP + AH2 + S-adenosyl-L-methionine = (8S)-3',8-cyclo-7,8-dihydroguanosine 5'-triphosphate + 5'-deoxyadenosine + L-methionine + A + H(+) [RHEA:49576]
Member: cyclic pyranopterin monophosphate synthase (EC 4.6.1.17). Genes: PF005_g5237 (A0A6A3FJV5)
  (8S)-3',8-cyclo-7,8-dihydroguanosine 5'-triphosphate = cyclic pyranopterin phosphate + diphosphate [RHEA:49580]
